IMP biosynthesis via de novo pathway in Lactobacillus hominis DSM 23910 = CRBIP 24.179

Class: Purine metabolism. Proteins placed by automatic annotation (unreviewed entries).

Sub-pathway: 5-amino-1-(5-phospho-D-ribosyl)imidazole-4-carboxamide from 5-amino-1-(5-phospho-D-ribosyl)imidazole-4-carboxylate
Step 2 of 2: adenylosuccinate lyase (EC 4.3.2.2). Genes: BN55_06185 (I7IVB3)
  N(6)-(1,2-dicarboxyethyl)-AMP = fumarate + AMP [RHEA:16853]
  (2S)-2-[5-amino-1-(5-phospho-beta-D-ribosyl)imidazole-4-carboxamido]succinate = 5-amino-1-(5-phospho-beta-D-ribosyl)imidazole-4-carboxamide + fumarate [RHEA:23920]
